# Glycerophospholipid metabolism - Limosilactobacillus oris
KEGG pathway lor00564
Organism: Limosilactobacillus oris (Prokaryotes > Bacteria > Bacilli > Limosilactobacillus)
Projected from a reference pathway through KEGG orthologs, so not all of it need apply to this organism.
Class: Metabolism > Lipid metabolism

[Reactions]
* Phosphatidate => CDP-diacylglycerol. CTP + Phosphatidate <=> Diphosphate + CDP-diacylglycerol (R01799, EC 2.7.7.41). Catalysed by phosphatidate cytidylyltransferase: AYI71_00680, AYI71_05355.
* 1,2-Diacyl-sn-glycerol => Phosphatidate. ATP + 1,2-Diacyl-sn-glycerol <=> ADP + Phosphatidate (R02240, EC 2.7.1.107). Catalysed by diacylglycerol kinase (ATP): AYI71_03815, AYI71_11435.
* sn-Glycero-3-phosphocholine => sn-Glycerol 3-phosphate + Choline. sn-Glycero-3-phosphocholine + H2O <=> Choline + sn-Glycerol 3-phosphate (R01030, EC 3.1.4.46). Catalysed by glycerophosphoryl diester phosphodiesterase: AYI71_05115, AYI71_09230, AYI71_10640, AYI71_13830.
* sn-Glycerol 3-phosphate <=> Glycerone phosphate. sn-Glycerol 3-phosphate + NAD+ <=> Glycerone phosphate + NADH + H+ (R00842, EC 1.1.1.94). Catalysed by glycerol-3-phosphate dehydrogenase (NAD(P)+): AYI71_07540.
* 1-Acyl-sn-glycerol 3-phosphate => Phosphatidate. Phosphatidate + CoA <=> 1-Acyl-sn-glycerol 3-phosphate + Acyl-CoA (R02241, EC 2.3.1.51). Catalysed by 1-acyl-sn-glycerol-3-phosphate acyltransferase: AYI71_00640, AYI71_05395.
* sn-Glycerol 3-phosphate <=> Glycerone phosphate. sn-Glycerol 3-phosphate + NADP+ <=> Glycerone phosphate + NADPH + H+ (R00844, EC 1.1.1.94). Catalysed by glycerol-3-phosphate dehydrogenase (NAD(P)+): AYI71_07540.
* sn-Glycerol 3-phosphate => 1-Acyl-sn-glycerol 3-phosphate. Acyl phosphate + sn-Glycerol 3-phosphate <=> 1-Acyl-sn-glycerol 3-phosphate + Orthophosphate (R12241, EC 2.3.1.275). Catalysed by acyl phosphate:glycerol-3-phosphate acyltransferase: AYI71_14380.
* sn-Glycero-3-phosphoethanolamine => Ethanolamine + sn-Glycerol 3-phosphate. sn-Glycero-3-phosphoethanolamine + H2O <=> Ethanolamine + sn-Glycerol 3-phosphate (R01470, EC 3.1.4.46). Catalysed by glycerophosphoryl diester phosphodiesterase: AYI71_05115, AYI71_09230, AYI71_10640, AYI71_13830.
* CDP-diacylglycerol => Phosphatidylglycerophosphate. CDP-diacylglycerol + sn-Glycerol 3-phosphate <=> CMP + Phosphatidylglycerophosphate (R01801, EC 2.7.8.5). Catalysed by CDP-diacylglycerol---glycerol-3-phosphate 3-phosphatidyltransferase: AYI71_06765.
* Phosphatidylglycerophosphate => Phosphatidylglycerol. Phosphatidylglycerophosphate + H2O <=> Phosphatidylglycerol + Orthophosphate (R02029, EC 3.1.3.27). Catalysed by phosphatidylglycerophosphatase: AYI71_12380.
* Phosphatidylglycerol => Cardiolipin. 2 Phosphatidylglycerol <=> Cardiolipin + Glycerol (R07390, EC 2.7.8.-). Catalysed by cardiolipin synthase A/B: AYI71_05180, AYI71_07055, AYI71_09250.
